Valine, leucine and isoleucine degradation - Martelella endophytica
KEGG pathway mey00280
Organism: Martelella endophytica (Prokaryotes > Bacteria > Alphaproteobacteria > Martelella)
Genes are placed on KEGG's reference pathway by orthology. The organism may not use every step.
Class: Metabolism > Amino acid metabolism

## Reactions
- L-Leucine <=> 4-Methyl-2-oxopentanoate. L-Leucine + 2-Oxoglutarate <=> 4-Methyl-2-oxopentanoate + L-Glutamate (R01090, EC 2.6.1.42). Catalysed by branched-chain amino acid aminotransferase: TM49_20265.
- Enzyme N6-(dihydrolipoyl)lysine => Enzyme N6-(lipoyl)lysine. Enzyme N6-(dihydrolipoyl)lysine + NAD+ <=> Enzyme N6-(lipoyl)lysine + NADH + H+ (R07618, EC 1.8.1.4). Catalysed by dihydrolipoyl dehydrogenase: TM49_11060, TM49_16585.
- 2-Methylacetoacetyl-CoA => Propanoyl-CoA + Acetyl-CoA. Propanoyl-CoA + Acetyl-CoA <=> CoA + 2-Methylacetoacetyl-CoA (R00927, EC 2.3.1.16). Catalysed by acetyl-CoA acyltransferase: TM49_17865.
- Acetyl-CoA <=> Acetoacetyl-CoA. 2 Acetyl-CoA <=> CoA + Acetoacetyl-CoA (R00238, EC 2.3.1.16, 2.3.1.9). Catalysed by acetyl-CoA C-acetyltransferase: TM49_02000; acetyl-CoA acyltransferase: TM49_17865.
- (S)-3-Hydroxyisobutyrate <=> (S)-Methylmalonate semialdehyde. (S)-3-Hydroxyisobutyrate + NAD+ <=> (S)-Methylmalonate semialdehyde + NADH + H+ (R05066, EC 1.1.1.31). Catalysed by 3-hydroxyisobutyrate dehydrogenase: TM49_12510.
- (S)-Methylmalonate semialdehyde => Methylmalonate. (S)-Methylmalonate semialdehyde + NAD+ + H2O <=> Methylmalonate + NADH + H+ (R03869, EC 1.2.1.3). Catalysed by aldehyde dehydrogenase (NAD+): TM49_09110, TM49_09675.
- Acetoacetate => Acetoacetyl-CoA. ATP + Acetoacetate + CoA <=> AMP + Diphosphate + Acetoacetyl-CoA (R01357, EC 6.2.1.16). Catalysed by acetoacetyl-CoA synthetase: TM49_00160.
- L-Valine <=> 3-Methyl-2-oxobutanoic acid. L-Valine + 2-Oxoglutarate <=> 3-Methyl-2-oxobutanoic acid + L-Glutamate (R01214, EC 2.6.1.42). Catalysed by branched-chain amino acid aminotransferase: TM49_20265.
- 2-Methyl-3-oxopropanoate => Propanoyl-CoA. 2-Methyl-3-oxopropanoate + CoA + NAD+ <=> Propanoyl-CoA + CO2 + NADH + H+ (R00922, EC 1.2.1.27). Catalysed by malonate-semialdehyde dehydrogenase (acetylating) / methylmalonate-semialdehyde dehydrogenase: TM49_19785.
- L-Isoleucine <=> (S)-3-Methyl-2-oxopentanoic acid. L-Isoleucine + 2-Oxoglutarate <=> (S)-3-Methyl-2-oxopentanoic acid + L-Glutamate (R02199, EC 2.6.1.42). Catalysed by branched-chain amino acid aminotransferase: TM49_20265.
- L-3-Aminoisobutanoate <=> (S)-Methylmalonate semialdehyde. L-Alanine + (S)-Methylmalonate semialdehyde <=> Pyruvate + L-3-Aminoisobutanoate (R04187, EC 2.6.1.18). Catalysed by beta-alanine--pyruvate transaminase: TM49_08285.
